Pyrimidine metabolism - Pseudomonas trivialis
KEGG pathway ptv00240
Organism: Pseudomonas trivialis (Prokaryotes > Bacteria > other Gammaproteobacteria > Pseudomonas)
Projected from a reference pathway through KEGG orthologs, so not all of it need apply to this organism.
Class: Metabolism > Nucleotide metabolism

Pyrimidine degradation, uracil => beta-alanine, thymine => 3-aminoisobutanoate (module M00046, complete in this genome):
1. Uracil <=> 5,6-Dihydrouracil. 5,6-Dihydrouracil + NAD+ <=> Uracil + NADH + H+ (R00977, EC 1.3.1.1). Catalysed by dihydropyrimidine dehydrogenase (NAD+) subunit PreT: AA957_04045; dihydropyrimidine dehydrogenase (NAD+) subunit PreA: AA957_04050.
2. 5,6-Dihydrouracil <=> 3-Ureidopropionate. 5,6-Dihydrouracil + H2O <=> 3-Ureidopropionate (R02269, EC 3.5.2.2). Catalysed by dihydropyrimidinase: AA957_04040.
3. 3-Ureidopropionate => beta-Alanine. 3-Ureidopropionate + H2O <=> beta-Alanine + CO2 + Ammonia (R00905, EC 3.5.1.6). Catalysed by beta-ureidopropionase / N-carbamoyl-L-amino-acid hydrolase: AA957_04030, AA957_25045.
4. New starting compound: Thymine <=> (R)-5,6-Dihydrothymine. (R)-5,6-Dihydrothymine + NAD+ <=> Thymine + NADH + H+ (R11026, EC 1.3.1.1). Catalysed by dihydropyrimidine dehydrogenase (NAD+) subunit PreT: AA957_04045; dihydropyrimidine dehydrogenase (NAD+) subunit PreA: AA957_04050.
5. (R)-5,6-Dihydrothymine <=> (R)-3-Ureidoisobutyrate. (R)-5,6-Dihydrothymine + H2O <=> (R)-3-Ureidoisobutyrate (R03055, EC 3.5.2.2). Catalysed by dihydropyrimidinase: AA957_04040.
6. (R)-3-Ureidoisobutyrate => (R)-3-Amino-2-methylpropanoate. (R)-3-Ureidoisobutyrate + H2O <=> (R)-3-Amino-2-methylpropanoate + CO2 + Ammonia (R04666, EC 3.5.1.6). Catalysed by beta-ureidopropionase / N-carbamoyl-L-amino-acid hydrolase: AA957_04030, AA957_25045.

Pyrimidine deoxyribonucleotide biosynthesis, UDP => dTTP (module M00938, complete in this genome):
1. UDP => dUDP. dUDP + Thioredoxin disulfide + H2O <=> Thioredoxin + UDP (R02018, EC 1.17.4.1). Catalysed by ribonucleoside-diphosphate reductase alpha chain: AA957_21230; ribonucleoside-diphosphate reductase beta chain: AA957_01340, AA957_20995.
2. dUDP <=> dUTP. ATP + dUDP <=> ADP + dUTP (R02331, EC 2.7.4.6). Catalysed by nucleoside-diphosphate kinase: AA957_19580.
3. dUTP => dUMP. dUTP + H2O <=> dUMP + Diphosphate (R02100, EC 3.6.1.23). Catalysed by dUTP diphosphatase: AA957_15205.
4. dUMP => dTMP. dUMP + 5,10-Methylenetetrahydrofolate <=> Dihydrofolate + dTMP (R02101, EC 2.1.1.45). Catalysed by thymidylate synthase: AA957_16005.
5. dTMP => dTDP. ATP + dTMP <=> ADP + dTDP (R02094, EC 2.7.4.9). Catalysed by dTMP kinase: AA957_21355.
6. dTDP <=> dTTP. ATP + dTDP <=> ADP + dTTP (R02093, EC 2.7.4.6). Catalysed by nucleoside-diphosphate kinase: AA957_19580.

Pyrimidine ribonucleotide biosynthesis, UMP => UDP/UTP,CDP/CTP (module M00052, complete in this genome):
1. UMP <=> UDP. ATP + UMP <=> ADP + UDP (R00158, EC 2.7.4.22). Catalysed by uridylate kinase: AA957_07745.
2. UDP <=> UTP. ATP + UDP <=> ADP + UTP (R00156, EC 2.7.4.6). Catalysed by nucleoside-diphosphate kinase: AA957_19580.
3. UTP => CTP. ATP + UTP + Ammonia <=> ADP + Orthophosphate + CTP (R00571, EC 6.3.4.2). Catalysed by CTP synthase: pyrG (AA957_07665). Alternatively: ATP + UTP + L-Glutamine + H2O <=> ADP + Orthophosphate + CTP + L-Glutamate (R00573, EC 6.3.4.2). Catalysed by CTP synthase: pyrG.
4. CTP <=> CDP. ATP + CDP <=> ADP + CTP (R00570, EC 2.7.4.6). Catalysed by nucleoside-diphosphate kinase: AA957_19580.

Deoxyribonucleotide biosynthesis, ADP/GDP/CDP/UDP => dATP/dGTP/dCTP/dUTP (module M00053, complete in this genome):
1. ADP => dADP. dADP + Thioredoxin disulfide + H2O <=> Thioredoxin + ADP (R02017, EC 1.17.4.1). Catalysed by ribonucleoside-diphosphate reductase alpha chain: AA957_21230; ribonucleoside-diphosphate reductase beta chain: AA957_01340, AA957_20995.
2. dADP => dATP. ATP + dADP <=> ADP + dATP (R01137, EC 2.7.4.6). Catalysed by nucleoside-diphosphate kinase: AA957_19580.
3. New starting compound: GDP => dGDP. dGDP + Thioredoxin disulfide + H2O <=> GDP + Thioredoxin (R02019, EC 1.17.4.1). Catalysed by ribonucleoside-diphosphate reductase alpha chain: AA957_21230; ribonucleoside-diphosphate reductase beta chain: AA957_01340, AA957_20995.
4. dGDP => dGTP. ATP + dGDP <=> ADP + dGTP (R01857, EC 2.7.4.6). Catalysed by nucleoside-diphosphate kinase: AA957_19580.
5. New starting compound: CDP => dCDP. dCDP + Thioredoxin disulfide + H2O <=> Thioredoxin + CDP (R02024, EC 1.17.4.1). Catalysed by ribonucleoside-diphosphate reductase alpha chain: AA957_21230; ribonucleoside-diphosphate reductase beta chain: AA957_01340, AA957_20995.
6. dCDP <=> dCTP. ATP + dCDP <=> ADP + dCTP (R02326, EC 2.7.4.6). Catalysed by nucleoside-diphosphate kinase: AA957_19580.
7. New starting compound: UDP => dUDP. Reaction R02018 (AA957_21230, AA957_01340, AA957_20995), as in step 1 of module M00938.
8. dUDP <=> dUTP. Reaction R02331 (AA957_19580), as in step 2 of module M00938.

De novo pyrimidine biosynthesis, glutamine (+ PRPP) => UMP (module M00051, partly present):
1. L-Glutamine => Carbamoyl phosphate. 2 ATP + L-Glutamine + HCO3- + H2O <=> 2 ADP + Orthophosphate + L-Glutamate + Carbamoyl phosphate (R00575, EC 6.3.5.5). Catalysed by carbamoyl-phosphate synthase large subunit: carB (AA957_18635); carbamoyl-phosphate synthase small subunit: AA957_18630.
2. Carbamoyl phosphate => N-Carbamoyl-L-aspartate. Carbamoyl phosphate + L-Aspartate <=> Orthophosphate + N-Carbamoyl-L-aspartate (R01397, EC 2.1.3.2). Catalysed by aspartate carbamoyltransferase catalytic subunit: pyrB (AA957_16270).
3. N-Carbamoyl-L-aspartate <=> (S)-Dihydroorotate. (S)-Dihydroorotate + H2O <=> N-Carbamoyl-L-aspartate (R01993, EC 3.5.2.3). Catalysed by dihydroorotase: AA957_08250, AA957_14650, AA957_16265.
4. (S)-Dihydroorotate <=> Orotate. (S)-Dihydroorotate + Quinone <=> Orotate + Hydroquinone (R01868, EC 1.3.5.2). Catalysed by dihydroorotate dehydrogenase: AA957_21815.
5. Orotate + 5-Phospho-alpha-D-ribose 1-diphosphate <=> Orotidine 5'-phosphate. Orotidine 5'-phosphate + Diphosphate <=> Orotate + 5-Phospho-alpha-D-ribose 1-diphosphate (R01870, EC 2.4.2.10). Catalysed by orotate phosphoribosyltransferase: pyrE (AA957_15190).
6. Orotidine 5'-phosphate => UMP. Orotidine 5'-phosphate <=> UMP + CO2 (R00965, EC 4.1.1.23). Catalysed by orotidine-5'-phosphate decarboxylase: AA957_04965.

Further reactions:
- Uracil => UMP. UMP + Diphosphate <=> Uracil + 5-Phospho-alpha-D-ribose 1-diphosphate (R00966, EC 2.4.2.9). Catalysed by uracil phosphoribosyltransferase: upp (AA957_09485); pyrimidine operon attenuation protein / uracil phosphoribosyltransferase: AA957_16275.
- UMP => Uridine. UMP + H2O <=> Uridine + Orthophosphate (R00963, EC 3.1.3.5). Catalysed by 5'-nucleotidase: AA957_05580; 5'/3'-nucleotidase: AA957_07615.
- UMP => Uracil. UMP + H2O <=> Uracil + D-Ribose 5-phosphate (R12955, EC 3.2.2.10). Catalysed by pyrimidine/purine-5'-nucleotide nucleosidase: AA957_06085.
- Uridine <=> Uracil. Uridine + Orthophosphate <=> Uracil + alpha-D-Ribose 1-phosphate (R01876, EC 2.4.2.2). Catalysed by purine/pyrimidine-nucleoside phosphorylase: AA957_22825.
- dUMP => dUDP. ATP + dUMP <=> ADP + dUDP (R02098, EC 2.7.4.9). Catalysed by dTMP kinase: AA957_21355.
- dUMP => Deoxyuridine. dUMP + H2O <=> Deoxyuridine + Orthophosphate (R02102, EC 3.1.3.5, 3.1.3.89). Catalysed by 5'-nucleotidase: AA957_05580; 5'/3'-nucleotidase: AA957_07615; 5'-nucleotidase: AA957_28340.
- dTMP => Thymidine. dTMP + H2O <=> Thymidine + Orthophosphate (R01569, EC 3.1.3.5, 3.1.3.89). Catalysed by 5'-nucleotidase: AA957_05580; 5'/3'-nucleotidase: AA957_07615; 5'-nucleotidase: AA957_28340.
- dTMP => Thymine. dTMP + H2O <=> Thymine + 2-Deoxy-D-ribose 1-phosphate (R12956, EC 3.2.2.10). Catalysed by pyrimidine/purine-5'-nucleotide nucleosidase: AA957_06085.
- Thymidine <=> Thymine + 2-Deoxy-D-ribose 1-phosphate. Thymidine + Orthophosphate <=> Thymine + 2-Deoxy-D-ribose 1-phosphate (R01570, EC 2.4.2.2). Catalysed by purine/pyrimidine-nucleoside phosphorylase: AA957_22825.
- dTTP => dTMP. dTTP + H2O <=> dTMP + Diphosphate (R11323, EC 3.6.1.9, 3.6.1.-). Catalysed by nucleoside triphosphate diphosphatase: AA957_22310; nucleoside triphosphate pyrophosphatase: AA957_09650.
- UTP => UMP. UTP + H2O <=> UMP + Diphosphate (R00662, EC 3.6.1.9, 3.6.1.-). Catalysed by nucleoside triphosphate diphosphatase: AA957_22310; nucleoside triphosphate pyrophosphatase: AA957_09650; UTP pyrophosphatase: AA957_16565.
- UTP => dUTP. UTP + Formate <=> dUTP + CO2 + H2O (R11635, EC 1.1.98.6). Catalysed by ribonucleoside-triphosphate reductase (formate): AA957_27025.
- CTP => CMP. CTP + H2O <=> CMP + Diphosphate (R00515, EC 3.6.1.9, 3.6.1.-). Catalysed by nucleoside triphosphate diphosphatase: AA957_22310; nucleoside triphosphate pyrophosphatase: AA957_09650.
- CMP => Cytosine. CMP + H2O <=> Cytosine + D-Ribose 5-phosphate (R00510, EC 3.2.2.10). Catalysed by pyrimidine/purine-5'-nucleotide nucleosidase: AA957_06085.
- Cytosine => Uracil. Cytosine + H2O <=> Uracil + Ammonia (R00974, EC 3.5.4.1). Catalysed by cytosine/creatinine deaminase: AA957_04305.
- Cytosine <=> Cytidine. Cytidine + Orthophosphate <=> Cytosine + alpha-D-Ribose 1-phosphate (R02296, EC 2.4.2.2). Catalysed by purine/pyrimidine-nucleoside phosphorylase: AA957_22825.
- CMP => Cytidine. CMP + H2O <=> Cytidine + Orthophosphate (R00511, EC 3.1.3.5). Catalysed by 5'-nucleotidase: AA957_05580; 5'/3'-nucleotidase: AA957_07615.
- CMP <=> CDP. ATP + CMP <=> ADP + CDP (R00512, EC 2.7.4.25). Catalysed by CMP/dCMP kinase: AA957_05935.
- dCMP => Deoxycytidine. dCMP + H2O <=> Deoxycytidine + Orthophosphate (R01664, EC 3.1.3.5, 3.1.3.89). Catalysed by 5'-nucleotidase: AA957_05580; 5'/3'-nucleotidase: AA957_07615; 5'-nucleotidase: AA957_28340.
- dCMP <=> dCDP. ATP + dCMP <=> ADP + dCDP (R01665, EC 2.7.4.25). Catalysed by CMP/dCMP kinase: AA957_05935.
- 2'-Deoxy-5-hydroxymethylcytidine-5'-diphosphate => 2'-Deoxy-5-hydroxymethylcytidine-5'-triphosphate. 2'-Deoxy-5-hydroxymethylcytidine-5'-diphosphate + ATP <=> 2'-Deoxy-5-hydroxymethylcytidine-5'-triphosphate + ADP (R00139, EC 2.7.4.6). Catalysed by nucleoside-diphosphate kinase: AA957_19580.
- dCTP => dUTP. dCTP + H2O <=> dUTP + Ammonia (R02325, EC 3.5.4.13). Catalysed by dCTP deaminase: dcd (AA957_07590).
- CTP => dCTP. CTP + Formate <=> dCTP + CO2 + H2O (R11636, EC 1.1.98.6). Catalysed by ribonucleoside-triphosphate reductase (formate): AA957_27025.
- 5-Methylcytosine => Thymine. 5-Methylcytosine + H2O <=> Thymine + Ammonia (R01411, EC 3.5.4.1). Catalysed by cytosine/creatinine deaminase: AA957_04305.
- 3'-UMP => Uridine. 3'-UMP + H2O <=> Uridine + Orthophosphate (R01877, EC 3.1.3.6). Catalysed by 5'/3'-nucleotidase: AA957_07615.
- 3'-CMP => Cytidine. 3'-CMP + H2O <=> Cytidine + Orthophosphate (R02370, EC 3.1.3.6). Catalysed by 5'/3'-nucleotidase: AA957_07615.

Compounds on the reference map, across all species:
UDP; DNA; RNA; CMP; CTP; L-Glutamine; UTP; Urea; beta-Alanine; UMP; Uracil; CDP; 5-Phospho-alpha-D-ribose 1-diphosphate; Carbamoyl phosphate; Thymine; Thymidine; 3-Oxopropanoate; dCMP; Orotate; Uridine; (S)-Dihydroorotate; dTDP; dTMP; dUMP; Cytosine; Malonate; 5,6-Dihydrouracil; N-Carbamoyl-L-aspartate; dCTP; dTTP; dUTP; Cytidine; Deoxyuridine; 2-Deoxy-D-ribose 1-phosphate; dCDP; Barbiturate; Deoxycytidine; 3',5'-Cyclic CMP; 3-Hydroxypropanoate; Orotidine 5'-phosphate; Pseudouridine 5'-phosphate; (R)-3-Amino-2-methylpropanoate; dUDP; 3'-UMP; Carbamate; Pseudouridine; Methylmalonate; 2',3'-Cyclic CMP; 2',3'-Cyclic UMP; 5-Methylcytosine; 3-Ureidopropionate; 5-Hydroxymethyldeoxycytidylate; 5-Methylbarbiturate; 3'-CMP; P1,P4-Bis(5'-uridyl) tetraphosphate; 2'-Deoxy-5-hydroxymethylcytidine-5'-diphosphate; 2'-Deoxy-5-hydroxymethylcytidine-5'-triphosphate; 3-Oxo-3-ureidopropanoate; (Z)-3-Ureidoacrylate peracid; (Z)-3-Peroxyaminoacrylate; Aminoacrylate; Ureidoacrylate; 3-Oxo-3-ureidoisobutyrate; (R)-5,6-Dihydrothymine; (R)-3-Ureidoisobutyrate; 3',5'-Cyclic UMP

Modules complete in this genome:
- Pyrimidine degradation, uracil => beta-alanine, thymine => 3-aminoisobutanoate (M00046)
- Pyrimidine ribonucleotide biosynthesis, UMP => UDP/UTP,CDP/CTP (M00052)
- Deoxyribonucleotide biosynthesis, ADP/GDP/CDP/UDP => dATP/dGTP/dCTP/dUTP (M00053)
- Pyrimidine deoxyribonucleotide biosynthesis, UDP => dTTP (M00938)

Related pathways:
- Pentose phosphate pathway; Arginine biosynthesis; Alanine, aspartate and glutamate metabolism; Valine, leucine and isoleucine degradation; beta-Alanine metabolism
